Organism: Chenopodium quinoa
Source: MapMan bin assignment (PLAZA 5.0)

Genes assigned to this bin (2):
- AUR62018003
- LOC110682110 (elongator complex protein 4-like)

MapMan bin: RNA biosynthesis > RNA polymerase II-dependent transcription > transcription elongation > ELONGATOR transcription elongation complex > component ELP4
Identifier: 15.3.5.2.4
Parent bin: RNA biosynthesis > RNA polymerase II-dependent transcription > transcription elongation > ELONGATOR transcription elongation complex
